FMN biosynthesis in Bradyrhizobium macuxiense

Class: Cofactor biosynthesis. Proteins placed by automatic annotation (unreviewed entries).

Sub-pathway: FMN from riboflavin (ATP route)
Step 1 of 1: riboflavin kinase (EC 2.7.1.26); FAD synthase (EC 2.7.7.2). Genes: AS156_32560 (A0A109K1E2), FBZ93_105327 (A0A560LZ69)
  riboflavin + ATP = FMN + ADP + H(+) [RHEA:14357]
  FMN + ATP + H(+) = FAD + diphosphate [RHEA:17237]
